Glycerol degradation via glycerol kinase pathway in Clostridium amylolyticum

Class: Polyol metabolism. Proteins placed by automatic annotation (unreviewed entries).

Sub-pathway: sn-glycerol 3-phosphate from glycerol
Step 1 of 1: glycerol kinase (EC 2.7.1.30). Genes: glpK (SAMN05444401_3023, A0A1M6JAY7)
  glycerol + ATP = sn-glycerol 3-phosphate + ADP + H(+) [RHEA:21644]
